Organism: Oryza sativa Indica Group

Inferred computationally, by protein orthology, from the curated rice pathway; names of forms and residue numbers follow that pathway's proteins.

Steps (the source gives no order):

1. Methylglyoxal formation from amino acetone
Inputs: aminoacetone [cytosol] + H2O + O2 [cytosol]
Outputs: NH3 [cytosol] + H2O2 [cytosol] + MGXL [cytosol]
Catalysed by: Amine oxidase [cytosol], primary methylamine oxidase activity (EC 1.4.3.21)
Where:
  MGXL = methylglyoxal
  Amine oxidase = any of BGIOSGA022844, BGIOSGA022845, BGIOSGA025978

2. Threonine to glycine formation
Inputs: L-Thr
Outputs: Gly + CH3CHO
Takes place in: cytosol
Catalysed by: BGIOSGA014711, L-allo-threonine aldolase activity (EC 4.1.2.49)
Where:
  L-Thr = L-threonine zwitterion
  Gly = glycine zwitterion
  CH3CHO = acetaldehyde

Participating genes (4): BGIOSGA014711, BGIOSGA022844, BGIOSGA022845, BGIOSGA025978

Pathway: Threonine degradation
Plant Reactome R-OSI-1119271; GO: L-threonine catabolic process (GO:0006567)

Parent pathway: Amino acid catabolism